Organism: Setaria italica
Source: MapMan bin assignment (PLAZA 5.0)

Genes assigned to this bin (2):
- Seita.2G188700
- Seita.6G081900

MapMan bin: Cellular respiration > tricarboxylic acid cycle > succinate dehydrogenase complex > components > iron-sulphur component SDH2
Identifier: 2.3.6.1.2
Parent bin: Cellular respiration > tricarboxylic acid cycle > succinate dehydrogenase complex > components
